Pathway: Cationic antimicrobial peptide (CAMP) resistance - Brucella pseudintermedia
KEGG pathway bpsn01503
Organism: Brucella pseudintermedia (Prokaryotes > Bacteria > Alphaproteobacteria > Brucella)
Projected from a reference pathway through KEGG orthologs, so not all of it need apply to this organism.
Class: Human Diseases > Drug resistance: antimicrobial

Interactions and regulation (reference wiring, genes placed by orthology)
- NIK97_02820 [acrA]/NIK97_10665 [acrA]/NIK97_10800 [acrA] binds bepE/NIK97_02825 [acrB]/NIK97_10670 [acrB].
- The complex of NIK97_02820 [acrA]/NIK97_10665 [acrA]/NIK97_10800 [acrA] + bepE/NIK97_02825 [acrB]/NIK97_10670 [acrB] binds NIK97_02410 [tolC].
- lpxA activates KDO2-lipid A.

Genes
- NIK97_08000: phosphoethanolamine transferase [K03760; EC 2.7.8.43]
- NIK97_02285: N-acetylmuramoyl-L-alanine amidase [K01448; EC 3.5.1.28]
- NIK97_00415: L,D-transpeptidase [K19236]
- NIK97_03430: L,D-transpeptidase [K19236]
- NIK97_09630: L,D-transpeptidase [K19236]
- NIK97_10090: L,D-transpeptidase [K19236]
- NIK97_11310: L,D-transpeptidase family protein [K19236]
- NIK97_14920: L,D-transpeptidase [K19236]
- NIK97_00590: Do family serine endopeptidase [K04771; EC 3.4.21.107]
- NIK97_04680: Do family serine endopeptidase [K04771; EC 3.4.21.107]
- NIK97_02820: efflux RND transporter periplasmic adaptor subunit [K03585]
- NIK97_10665: efflux RND transporter periplasmic adaptor subunit [K03585]
- NIK97_10800: efflux RND transporter periplasmic adaptor subunit [K03585]
- NIK97_02825: efflux RND transporter permease subunit [K18138]
- NIK97_10670: efflux RND transporter permease subunit [K18138]
- bepE (NIK97_10805): multidrug efflux RND transporter permease subunit BepE [K18138]
- NIK97_02410: TolC family outer membrane protein [K12340]
- lpxA (NIK97_03500): acyl-ACP--UDP-N-acetylglucosamine O-acyltransferase [K00677; EC 2.3.1.129]
- mprF (NIK97_12475): bifunctional lysylphosphatidylglycerol flippase/synthetase MprF [K14205; EC 2.3.2.3]
